A KEGG organism pathway
Organism: Burkholderia mayonis (Prokaryotes > Bacteria > Betaproteobacteria > Burkholderia)
Genes are placed on KEGG's reference pathway by orthology. The organism may not use every step.

[Reaction sequence 1]
(1) beta-D-Glucose 6-phosphate => D-Glucono-1,5-lactone 6-phosphate. beta-D-Glucose 6-phosphate + NADP+ <=> D-Glucono-1,5-lactone 6-phosphate + NADPH + H+ (R02736, EC 1.1.1.363, 1.1.1.49). Catalysed by glucose-6-phosphate 1-dehydrogenase: WS70_13115. Alternatively: beta-D-Glucose 6-phosphate + NAD+ <=> D-Glucono-1,5-lactone 6-phosphate + NADH + H+ (R10907, EC 1.1.1.363). Catalysed by glucose-6-phosphate 1-dehydrogenase: WS70_13115.
(2) D-Glucono-1,5-lactone 6-phosphate => 6-Phospho-D-gluconate. D-Glucono-1,5-lactone 6-phosphate + H2O <=> 6-Phospho-D-gluconate (R02035, EC 3.1.1.31). Catalysed by 6-phosphogluconolactonase: WS70_13120; 6-phosphogluconolactonase: WS70_12215.
(3) 6-Phospho-D-gluconate => D-Ribulose 5-phosphate. 6-Phospho-D-gluconate + NADP+ <=> D-Ribulose 5-phosphate + CO2 + NADPH + H+ (R01528, EC 1.1.1.44). Catalysed by 6-phosphogluconate dehydrogenase: WS70_26160. Alternatively: 6-Phospho-D-gluconate + NAD+ <=> D-Ribulose 5-phosphate + CO2 + NADH + H+ (R10221, EC 1.1.1.343). Catalysed by 6-phosphogluconate dehydrogenase: WS70_26160.
(4) D-Ribulose 5-phosphate <=> D-Xylulose 5-phosphate (R01529, EC 5.1.3.1). Catalysed by ribulose-phosphate 3-epimerase: WS70_02460.
(5) From the product of step 3: D-Ribulose 5-phosphate <=> D-Ribose 5-phosphate. D-Ribose 5-phosphate <=> D-Ribulose 5-phosphate (R01056, EC 5.3.1.6). Catalysed by ribose 5-phosphate isomerase A: WS70_09540; ribose 5-phosphate isomerase B: WS70_18675.
(6) D-Ribose 5-phosphate + D-Xylulose 5-phosphate <=> Sedoheptulose 7-phosphate + D-Glyceraldehyde 3-phosphate. Sedoheptulose 7-phosphate + D-Glyceraldehyde 3-phosphate <=> D-Ribose 5-phosphate + D-Xylulose 5-phosphate (R01641, EC 2.2.1.1). Catalysed by transketolase: WS70_03015.
(7) Sedoheptulose 7-phosphate + D-Glyceraldehyde 3-phosphate <=> D-Erythrose 4-phosphate + D-Fructose 6-phosphate (R08575, EC 2.2.1.2). Catalysed by transaldolase: WS70_12285.
(8) D-Erythrose 4-phosphate + D-Xylulose 5-phosphate <=> D-Fructose 6-phosphate + D-Glyceraldehyde 3-phosphate. D-Fructose 6-phosphate + D-Glyceraldehyde 3-phosphate <=> D-Erythrose 4-phosphate + D-Xylulose 5-phosphate (R01067, EC 2.2.1.1). Catalysed by transketolase: WS70_03015.
(9) D-Fructose 6-phosphate <=> alpha-D-Glucose 6-phosphate. alpha-D-Glucose 6-phosphate <=> D-Fructose 6-phosphate (R13199, EC 5.3.1.9). Catalysed by glucose-6-phosphate isomerase: WS70_07410.
(10) alpha-D-Glucose 6-phosphate <=> beta-D-Glucose 6-phosphate (R02739, EC 5.3.1.9). Catalysed by glucose-6-phosphate isomerase: WS70_07410.

[Reaction sequence 2]
(1) beta-D-Glucose 6-phosphate => D-Glucono-1,5-lactone 6-phosphate. Reaction R02736 (WS70_13115), as in step 1 of reaction sequence 1.
(2) D-Glucono-1,5-lactone 6-phosphate => 6-Phospho-D-gluconate. Reaction R02035 (WS70_13120, WS70_12215), as in step 2 of reaction sequence 1.
(3) 6-Phospho-D-gluconate => 2-Dehydro-3-deoxy-6-phospho-D-gluconate. 6-Phospho-D-gluconate <=> 2-Dehydro-3-deoxy-6-phospho-D-gluconate + H2O (R02036, EC 4.2.1.12). Catalysed by phosphogluconate dehydratase: WS70_03120.
(4) 2-Dehydro-3-deoxy-6-phospho-D-gluconate <=> D-Glyceraldehyde 3-phosphate + Pyruvate (R05605, EC 4.1.2.14). Catalysed by 2-dehydro-3-deoxyphosphogluconate aldolase / (4S)-4-hydroxy-2-oxoglutarate aldolase: WS70_03125.

[Reaction sequence 3 (genes listed for only part of it)]
(1) D-Ribulose 5-phosphate + Formaldehyde <=> D-arabino-Hex-3-ulose 6-phosphate. Reaction R05338. No gene is listed for this step.
(2) D-arabino-Hex-3-ulose 6-phosphate <=> D-Fructose 6-phosphate. Reaction R05339. No gene is listed for this step.
(3) D-Fructose 6-phosphate => D-Fructose 1,6-bisphosphate. ATP + D-Fructose 6-phosphate <=> ADP + D-Fructose 1,6-bisphosphate (R00756, EC 2.7.1.11). Catalysed by 6-phosphofructokinase 2: WS70_27305.
(4) D-Fructose 1,6-bisphosphate <=> D-Glyceraldehyde 3-phosphate. D-Fructose 1,6-bisphosphate <=> Glycerone phosphate + D-Glyceraldehyde 3-phosphate (R01068, EC 4.1.2.13). Catalysed by fructose-bisphosphate aldolase, class II: WS70_03995.

[Further reactions]
- D-Ribose 5-phosphate <=> 5-Phospho-alpha-D-ribose 1-diphosphate. ATP + D-Ribose 5-phosphate <=> AMP + 5-Phospho-alpha-D-ribose 1-diphosphate (R01049, EC 2.7.6.1). Catalysed by ribose-phosphate pyrophosphokinase: WS70_14930.
- 2-Dehydro-3-deoxy-D-gluconate => 2-Dehydro-3-deoxy-6-phospho-D-gluconate. ATP + 2-Dehydro-3-deoxy-D-gluconate <=> ADP + 2-Dehydro-3-deoxy-6-phospho-D-gluconate (R01541, EC 2.7.1.45). Catalysed by 2-dehydro-3-deoxygluconokinase: WS70_08890, WS70_09095.
- D-Fructose 1,6-bisphosphate => D-Fructose 6-phosphate. D-Fructose 1,6-bisphosphate + H2O <=> D-Fructose 6-phosphate + Orthophosphate (R00762, EC 3.1.3.11). Catalysed by fructose-1,6-bisphosphatase I: WS70_12795.
- alpha-D-Glucose 6-phosphate <=> beta-D-Fructose 6-phosphate (R02740, EC 5.3.1.9). Catalysed by glucose-6-phosphate isomerase: WS70_07410.
- D-Gluconic acid <=> 2-Keto-D-gluconic acid. D-Gluconic acid + NADP+ <=> 2-Keto-D-gluconic acid + NADPH + H+ (R01739, EC 1.1.1.215). Catalysed by glyoxylate/hydroxypyruvate/2-ketogluconate reductase: WS70_05385, WS70_08880.
- D-Gluconic acid => 2-Keto-D-gluconic acid. D-Gluconic acid + FAD <=> 2-Keto-D-gluconic acid + FADH2 (R01741, EC 1.1.99.3). Catalysed by gluconate 2-dehydrogenase (acceptor) , cytochrome c subunit: WS70_23965.
- D-Glucose => D-Glucono-1,5-lactone. D-Glucose + Quinone <=> D-Glucono-1,5-lactone + Hydroquinone (R00305, EC 1.1.5.9). Catalysed by glucose dehydrogenase: WS70_22335.
- D-Glucono-1,5-lactone => D-Gluconic acid. D-Glucono-1,5-lactone + H2O <=> D-Gluconic acid (R01519, EC 3.1.1.17). Catalysed by gluconolactonase: WS70_17860.
- D-Ribose <=> D-Ribose 5-phosphate. ATP + D-Ribose <=> ADP + D-Ribose 5-phosphate (R01051, EC 2.7.1.15). Catalysed by ribokinase: WS70_07955.
- alpha-D-Ribose 1-phosphate <=> D-Ribose 5-phosphate (R01057, EC 5.4.2.2). Catalysed by phosphomannomutase / phosphoglucomutase: WS70_13550.
- 2-Deoxy-D-ribose 5-phosphate <=> D-Glyceraldehyde 3-phosphate. 2-Deoxy-D-ribose 5-phosphate <=> D-Glyceraldehyde 3-phosphate + Acetaldehyde (R01066, EC 4.1.2.4). Catalysed by deoxyribose-phosphate aldolase: WS70_27330.
- Deoxyribose <=> 2-Deoxy-D-ribose 5-phosphate. 2-Deoxy-D-ribose 5-phosphate + ADP <=> Deoxyribose + ATP (R02750, EC 2.7.1.15, 2.7.1.229). Catalysed by ribokinase: WS70_07955; deoxyribokinase: WS70_21655.

This pathway is Pentose phosphate pathway - Burkholderia mayonis.
KEGG pathway buu00030
Class: Metabolism > Carbohydrate metabolism

[Modules complete in this genome]
- Pentose phosphate pathway (Pentose phosphate cycle) (M00004)
- PRPP biosynthesis, ribose-5P => PRPP (M00005)
- Pentose phosphate pathway, oxidative phase, glucose-6P => ribulose-5P (M00006)
- Pentose phosphate pathway, non-oxidative phase, fructose-6P => ribose-5P (M00007)
- Entner-Doudoroff pathway, glucose-6P => glyceraldehyde-3P + pyruvate (M00008)
